(R)-pantothenate biosynthesis in Acetobacter ascendens

Class: Cofactor biosynthesis. Proteins placed by automatic annotation (unreviewed entries).

Sub-pathway: (R)-pantoate from 3-methyl-2-oxobutanoate
Step 1 of 2: 3-methyl-2-oxobutanoate hydroxymethyltransferase (EC 2.1.2.11). Genes: panB (A4S02_02230, A0A1D8QTY4)
  (6R)-5,10-methylene-5,6,7,8-tetrahydrofolate + 3-methyl-2-oxobutanoate + H2O = 2-dehydropantoate + (6S)-5,6,7,8-tetrahydrofolate [RHEA:11824]
Step 2 of 2: 2-dehydropantoate 2-reductase (EC 1.1.1.169). Genes: A4S02_04360 (A0A1D8QUV5), A4S02_09350 (A0A1D8QZW7)
  (R)-pantoate + NADP(+) = 2-dehydropantoate + NADPH + H(+) [RHEA:16233]

Sub-pathway: (R)-pantothenate from (R)-pantoate and beta-alanine
Step 1 of 1: pantoate--beta-alanine ligase (AMP-forming) (EC 6.3.2.1). Genes: panC (A4S02_07905, A0A1D8QWJ3)
  (R)-pantoate + beta-alanine + ATP = (R)-pantothenate + AMP + diphosphate + H(+) [RHEA:10912]
